Folate biosynthesis - Desulfosporosinus meridiei
KEGG pathway dmi00790
Organism: Desulfosporosinus meridiei (Prokaryotes > Bacteria > Clostridia > Desulfosporosinus)
Projected from a reference pathway through KEGG orthologs, so not all of it need apply to this organism.
Class: Metabolism > Metabolism of cofactors and vitamins

## Tetrahydrofolate biosynthesis, GTP => THF (module M00126, partly present)
1) GTP => Formamidopyrimidine nucleoside triphosphate. GTP + H2O <=> Formamidopyrimidine nucleoside triphosphate (R00428, EC 3.5.4.16). Catalysed by GTP cyclohydrolase IA: Desmer_2603.
2) Formamidopyrimidine nucleoside triphosphate => 2,5-Diaminopyrimidine nucleoside triphosphate. Formamidopyrimidine nucleoside triphosphate + H2O <=> 2,5-Diaminopyrimidine nucleoside triphosphate + Formate (R05046, EC 3.5.4.16). Catalysed by GTP cyclohydrolase IA: Desmer_2603.
3) 2,5-Diaminopyrimidine nucleoside triphosphate <=> 2,5-Diamino-6-(5'-triphosphoryl-3',4'-trihydroxy-2'-oxopentyl)-amino-4-oxopyrimidine (R05048, EC 3.5.4.16). Catalysed by GTP cyclohydrolase IA: Desmer_2603.
4) 2,5-Diamino-6-(5'-triphosphoryl-3',4'-trihydroxy-2'-oxopentyl)-amino-4-oxopyrimidine => 7,8-Dihydroneopterin 3'-triphosphate. 7,8-Dihydroneopterin 3'-triphosphate + H2O <=> 2,5-Diamino-6-(5'-triphosphoryl-3',4'-trihydroxy-2'-oxopentyl)-amino-4-oxopyrimidine (R04639, EC 3.5.4.16). Catalysed by GTP cyclohydrolase IA: Desmer_2603.
5) 7,8-Dihydroneopterin 3'-triphosphate => Dihydroneopterin phosphate. Reaction R04638. No gene is listed for this step.
6) Dihydroneopterin phosphate => 7,8-Dihydroneopterin. Reaction R04621. No gene is listed for this step.
7) 7,8-Dihydroneopterin => 6-(Hydroxymethyl)-7,8-dihydropterin. 7,8-Dihydroneopterin <=> Glycolaldehyde + 6-(Hydroxymethyl)-7,8-dihydropterin (R03504, EC 4.1.2.25). Catalysed by 7,8-dihydroneopterin aldolase/epimerase/oxygenase: Desmer_0081.
8) 6-(Hydroxymethyl)-7,8-dihydropterin => 6-Hydroxymethyl-7,8-dihydropterin diphosphate. ATP + 6-(Hydroxymethyl)-7,8-dihydropterin <=> AMP + 6-Hydroxymethyl-7,8-dihydropterin diphosphate (R03503, EC 2.7.6.3). Catalysed by 2-amino-4-hydroxy-6-hydroxymethyldihydropteridine diphosphokinase: Desmer_0082.
9) From the product of step 7: 6-(Hydroxymethyl)-7,8-dihydropterin => Dihydropteroate. 6-(Hydroxymethyl)-7,8-dihydropterin + 4-Aminobenzoate <=> Dihydropteroate + H2O (R03066, EC 2.5.1.15). Catalysed by dihydropteroate synthase: Desmer_0080.
10) From the product of step 8: 6-Hydroxymethyl-7,8-dihydropterin diphosphate => Dihydropteroate. 6-Hydroxymethyl-7,8-dihydropterin diphosphate + 4-Aminobenzoate <=> Diphosphate + Dihydropteroate (R03067, EC 2.5.1.15). Catalysed by dihydropteroate synthase: Desmer_0080.
11) Dihydropteroate => Dihydrofolate. ATP + Dihydropteroate + L-Glutamate <=> ADP + Orthophosphate + Dihydrofolate (R02237, EC 6.3.2.12, 6.3.2.17). Catalysed by dihydrofolate synthase / folylpolyglutamate synthase: Desmer_4204.
12) Dihydrofolate <=> Tetrahydrofolate. Reaction R00936 or R00939. No gene is listed for this step.

## PreQ1 biosynthesis, GTP => 7-Aminomethyl-7-deazaguanine (module M00988, partly present)
1) GTP => Formamidopyrimidine nucleoside triphosphate. Reaction R00428 (Desmer_2603), as in step 1 of module M00126.
2) Formamidopyrimidine nucleoside triphosphate => 2,5-Diaminopyrimidine nucleoside triphosphate. Reaction R05046 (Desmer_2603), as in step 2 of module M00126.
3) 2,5-Diaminopyrimidine nucleoside triphosphate => 2,5-Diamino-6-(5'-triphosphoryl-3',4'-trihydroxy-2'-oxopentyl)-amino-4-oxopyrimidine. Reaction R05048 (Desmer_2603), as in step 3 of module M00126.
4) 2,5-Diamino-6-(5'-triphosphoryl-3',4'-trihydroxy-2'-oxopentyl)-amino-4-oxopyrimidine => 7,8-Dihydroneopterin 3'-triphosphate. Reaction R04639 (Desmer_2603), as in step 4 of module M00126.
5) 7,8-Dihydroneopterin 3'-triphosphate => 6-Carboxy-5,6,7,8-tetrahydropterin. 7,8-Dihydroneopterin 3'-triphosphate + H2O <=> 6-Carboxy-5,6,7,8-tetrahydropterin + Acetaldehyde + Triphosphate (R09959, EC 4.1.2.50). Catalysed by 6-pyruvoyltetrahydropterin/6-carboxytetrahydropterin synthase: Desmer_2605.
6) 6-Carboxy-5,6,7,8-tetrahydropterin => 7-Carboxy-7-carbaguanine. 6-Carboxy-5,6,7,8-tetrahydropterin <=> 7-Carboxy-7-carbaguanine + Ammonia (R10002, EC 4.3.99.3). Catalysed by 7-carboxy-7-deazaguanine synthase: Desmer_2604.
7) 7-Carboxy-7-carbaguanine => 7-Cyano-7-carbaguanine. 2 ATP + Ammonia + 7-Carboxy-7-carbaguanine <=> 2 AMP + 2 Diphosphate + 7-Cyano-7-carbaguanine (R09978, EC 6.3.4.20). Catalysed by 7-cyano-7-deazaguanine synthase: Desmer_0370, Desmer_3569.
8) 7-Cyano-7-carbaguanine => 7-Aminomethyl-7-carbaguanine. Reaction R07605. No gene is listed for this step.

## Molybdenum cofactor biosynthesis, GTP => molybdenum cofactor (module M00880, partly present)
1) GTP => (8S)-3',8-Cyclo-7,8-dihydroguanosine 5'-triphosphate. GTP + S-Adenosyl-L-methionine + Reduced acceptor <=> (8S)-3',8-Cyclo-7,8-dihydroguanosine 5'-triphosphate + 5'-Deoxyadenosine + L-Methionine + Acceptor (R09394, EC 4.1.99.22). Catalysed by GTP 3',8-cyclase: Desmer_0718.
2) (8S)-3',8-Cyclo-7,8-dihydroguanosine 5'-triphosphate => Precursor Z. (8S)-3',8-Cyclo-7,8-dihydroguanosine 5'-triphosphate + H2O <=> Precursor Z + Diphosphate (R11372, EC 4.6.1.17). Catalysed by cyclic pyranopterin monophosphate synthase: Desmer_0719.
3) Precursor Z => Molybdopterin. Reaction R09395. No gene is listed for this step.
4) Molybdopterin => Adenylated molybdopterin. ATP + Molybdopterin <=> Diphosphate + Adenylated molybdopterin (R09726, EC 2.7.7.75). Catalysed by molybdopterin adenylyltransferase: Desmer_0721.
5) Adenylated molybdopterin => Molybdoenzyme molybdenum cofactor. Adenylated molybdopterin + Molybdate <=> Molybdoenzyme molybdenum cofactor + AMP + H2O (R09735, EC 2.10.1.1). Catalysed by molybdopterin molybdotransferase: Desmer_1185, Desmer_1186, Desmer_3878.

## Further reactions
  GTP => 2,5-Diamino-6-(5-phospho-D-ribosylamino)pyrimidin-4(3H)-one. GTP + 4 H2O <=> Formate + 2,5-Diamino-6-(5-phospho-D-ribosylamino)pyrimidin-4(3H)-one + 2 Orthophosphate (R00425, EC 3.5.4.25). Catalysed by 3,4-dihydroxy 2-butanone 4-phosphate synthase / GTP cyclohydrolase II: Desmer_2543.
  7,8-Dihydroneopterin 3'-triphosphate => 6-Pyruvoyltetrahydropterin. 7,8-Dihydroneopterin 3'-triphosphate <=> 6-Pyruvoyltetrahydropterin + Triphosphate (R04286, EC 4.2.3.12). Catalysed by 6-pyruvoyltetrahydropterin/6-carboxytetrahydropterin synthase: Desmer_2605.
  7,8-Dihydroneopterin => 7,8-Dihydroxanthopterin. 7,8-Dihydroneopterin + Oxygen <=> 7,8-Dihydroxanthopterin + Formate + Glycolaldehyde (R11037, EC 1.13.11.81). Catalysed by 7,8-dihydroneopterin aldolase/epimerase/oxygenase: Desmer_0081.
  7,8-Dihydroneopterin <=> 7,8-Dihydromonapterin (R11073, EC 5.1.99.8). Catalysed by 7,8-dihydroneopterin aldolase/epimerase/oxygenase: Desmer_0081.
  4-(beta-D-Ribofuranosyl)aniline 5'-phosphate + 6-Hydroxymethyl-7,8-dihydropterin diphosphate => N-[(7,8-Dihydropterin-6-yl)methyl]-4-(beta-D-ribofuranosyl)aniline 5'-phosphate. 6-Hydroxymethyl-7,8-dihydropterin diphosphate + 4-(beta-D-Ribofuranosyl)aniline 5'-phosphate <=> N-[(7,8-Dihydropterin-6-yl)methyl]-4-(beta-D-ribofuranosyl)aniline 5'-phosphate + Diphosphate (R10339, EC 2.5.1.105). Catalysed by 7,8-dihydropterin-6-yl-methyl-4-(beta-D-ribofuranosyl)aminobenzene 5'-phosphate synthase: Desmer_1781.
  Tetrahydrofolate <=> THF-L-glutamate. ATP + Tetrahydrofolate + L-Glutamate <=> ADP + Orthophosphate + THF-L-glutamate (R00942, EC 6.3.2.17). Catalysed by dihydrofolate synthase / folylpolyglutamate synthase: Desmer_4204.
  Molybdoenzyme molybdenum cofactor => Guanylyl molybdenum cofactor. Molybdoenzyme molybdenum cofactor + GTP <=> Guanylyl molybdenum cofactor + Diphosphate (R11581, EC 2.7.7.77). Catalysed by molybdenum cofactor guanylyltransferase: Desmer_0715.
  Molybdoenzyme molybdenum cofactor => Cytidylyl molybdenum cofactor. Molybdoenzyme molybdenum cofactor + CTP <=> Cytidylyl molybdenum cofactor + Diphosphate (R11582, EC 2.7.7.76). Catalysed by molybdenum cofactor cytidylyltransferase: Desmer_1304.
  Chorismate => 4-Amino-4-deoxychorismate. Chorismate + L-Glutamine <=> 4-Amino-4-deoxychorismate + L-Glutamate (R01716, EC 2.6.1.85). Catalysed by para-aminobenzoate synthetase: Desmer_2653.
  THF-polyglutamate <=> THF-polyglutamate. ATP + THF-polyglutamate(n) + L-Glutamate <=> ADP + Orthophosphate + THF-polyglutamate(n+1) (R04241, EC 6.3.2.17). Catalysed by dihydrofolate synthase / folylpolyglutamate synthase: Desmer_4204.

## Other genes on the map
  Desmer_1178: putative MobA-like protein
